Fatty acid beta-oxidation in Candidatus Thiomargarita nelsonii

Class: Lipid metabolism. Proteins placed by automatic annotation (unreviewed entries).

Member: long-chain-acyl-CoA dehydrogenase (EC 1.3.8.8); medium-chain acyl-CoA dehydrogenase (EC 1.3.8.7). Genes: THIOM_005123 (A0A176RU74)
  a long-chain 2,3-saturated fatty acyl-CoA + oxidized [electron-transfer flavoprotein] + H(+) = a long-chain (2E)-enoyl-CoA + reduced [electron-transfer flavoprotein] [RHEA:17721]
  a medium-chain 2,3-saturated fatty acyl-CoA + oxidized [electron-transfer flavoprotein] + H(+) = a medium-chain (2E)-enoyl-CoA + reduced [electron-transfer flavoprotein] [RHEA:14477]
